Clusters of the STRING functional association network
Organism: Glycine max
Each line gives the genes, then the name.

I1JCT4_SOYBN, I1L0U1_SOYBN, I1N342_SOYBN, K7M8I6_SOYBN, GmMYB29B2 -> Mixed, incl. Cellular heat acclimation, and Flavonol metabolic process
GMLAX12, I1JZ41_SOYBN, I1M718_SOYBN, I1NI29_SOYBN, K7K1T8_SOYBN, K7MEW7_SOYBN -> Mixed, incl. Jasmonoyl-valine synthetase activity, and Protein PHYTOCHROME KINASE SUBSTRATE
LOC106797519, A0A0R0FBD6, A0A0R0FL09, A0A0R0G3P1, A0A0R0G9X6, A0A0R0H670, A0A0R0ICK5, A0A0R0JJD6, LOC100811892, I1JEQ6_SOYBN, I1JEV7_SOYBN, I1K184_SOYBN, I1KD58_SOYBN, I1KLY3_SOYBN, I1KTW4_SOYBN, I1KW46_SOYBN, I1KX04_SOYBN, I1KXN1_SOYBN, I1L6Z6_SOYBN, I1LUH9_SOYBN, I1MCS8_SOYBN, I1MI68_SOYBN, I1MJE0_SOYBN, I1N1N9_SOYBN, I1N5P8_SOYBN, I1N8A7_SOYBN, K7KKS8_SOYBN, K7KYW5_SOYBN, K7LCP7_SOYBN, K7LE13_SOYBN, K7M3S6_SOYBN, K7MCV9_SOYBN, K7MGG6_SOYBN, K7MIN9_SOYBN, K7MJ28_SOYBN, K7MRR0_SOYBN, K7MRR2_SOYBN -> ATPase-coupled intramembrane lipid transporter activity, and CDC50/LEM3 family
LOC106797519, A0A0R0FBD6, A0A0R0FL09, A0A0R0G3P1, A0A0R0G9X6, A0A0R0H670, A0A0R0JJD6, I1JEQ6_SOYBN, I1KTW4_SOYBN, I1KW46_SOYBN, I1KX04_SOYBN, I1KXN1_SOYBN, I1LUH9_SOYBN, I1MCS8_SOYBN, I1MI68_SOYBN, I1MJE0_SOYBN, I1N8A7_SOYBN, K7KKS8_SOYBN, K7KYW5_SOYBN, K7LCP7_SOYBN, K7M3S6_SOYBN, K7MRR0_SOYBN, K7MRR2_SOYBN -> CDC50/LEM3 family, and ATPase-coupled intramembrane lipid transporter activity
LOC106797519, A0A0R0FBD6, A0A0R0FL09, A0A0R0H670, A0A0R0JJD6, I1KTW4_SOYBN, I1KW46_SOYBN, I1KXN1_SOYBN, I1LUH9_SOYBN, I1MCS8_SOYBN, I1MI68_SOYBN, I1MJE0_SOYBN, I1N8A7_SOYBN, K7KKS8_SOYBN, K7M3S6_SOYBN, K7MRR0_SOYBN, K7MRR2_SOYBN -> LEM3 (ligand-effect modulator 3) family / CDC50 family, and Flippase activity
LOC106797519, A0A0R0FL09, A0A0R0H670, I1KTW4_SOYBN, I1KW46_SOYBN, I1KXN1_SOYBN, I1LUH9_SOYBN, I1MCS8_SOYBN, I1MJE0_SOYBN, K7KKS8_SOYBN, K7M3S6_SOYBN, K7MRR0_SOYBN -> LEM3 (ligand-effect modulator 3) family / CDC50 family, and Flippase activity
I1KTW4_SOYBN, I1KW46_SOYBN, I1KXN1_SOYBN, I1MJE0_SOYBN, K7KKS8_SOYBN, K7MRR0_SOYBN -> Flippase activity, and LEM3 (ligand-effect modulator 3) family / CDC50 family
A0A0R0FBD6, A0A0R0JJD6, I1MI68_SOYBN, I1N8A7_SOYBN, K7MRR2_SOYBN -> Flippase activity, and LEM3 (ligand-effect modulator 3) family / CDC50 family
A0A0R0ICK5, I1JEV7_SOYBN, I1KLY3_SOYBN, I1L6Z6_SOYBN, I1N1N9_SOYBN, I1N5P8_SOYBN, K7LE13_SOYBN, K7MCV9_SOYBN, K7MGG6_SOYBN, K7MIN9_SOYBN, K7MJ28_SOYBN -> P-type ATPase, N-terminal, and Lipase, GDXG, putative serine active site
I1KLY3_SOYBN, I1L6Z6_SOYBN, I1N1N9_SOYBN, K7LE13_SOYBN, K7MIN9_SOYBN, K7MJ28_SOYBN -> P-type ATPase, N-terminal, and Carboxylesterase family
A0A0R0ENH4, C6T4T3_SOYBN, SLR1, GAIL, I1JFE7_SOYBN, I1JNP5_SOYBN, I1JTH1_SOYBN, I1JW83_SOYBN, I1K830_SOYBN, I1KD93_SOYBN, I1KDB5_SOYBN, I1KH51_SOYBN, GMLAX9, I1KRT7_SOYBN, I1KUR5_SOYBN, I1KVA7_SOYBN, I1L7Z8_SOYBN, I1LBF7_SOYBN, I1LCF0_SOYBN, GAI2, I1M8R5_SOYBN, I1MD14_SOYBN, I1MXK1_SOYBN, GAI, GMLAX15, K7M3L6_SOYBN, K7MIM3_SOYBN, K7N568_SOYBN -> Mixed, incl. DELLA, N-terminal domain superfamily, and Raffinose family oligosaccharide biosynthetic process
A0A0R0ENH4, C6T4T3_SOYBN, SLR1, GAIL, I1JFE7_SOYBN, I1JNP5_SOYBN, I1JTH1_SOYBN, I1JW83_SOYBN, I1K830_SOYBN, I1KD93_SOYBN, I1KDB5_SOYBN, I1KRT7_SOYBN, I1KUR5_SOYBN, I1L7Z8_SOYBN, I1LBF7_SOYBN, I1LCF0_SOYBN, GAI2, I1M8R5_SOYBN, I1MD14_SOYBN, I1MXK1_SOYBN, GAI, K7M3L6_SOYBN, K7N568_SOYBN -> Mixed, incl. DELLA, N-terminal domain superfamily, and Raffinose family oligosaccharide biosynthetic process
A0A0R0ENH4, SLR1, GAIL, I1JFE7_SOYBN, I1JNP5_SOYBN, I1JW83_SOYBN, I1K830_SOYBN, I1KD93_SOYBN, I1KRT7_SOYBN, I1L7Z8_SOYBN, I1LBF7_SOYBN, I1LCF0_SOYBN, GAI2, I1M8R5_SOYBN, I1MXK1_SOYBN, GAI, K7N568_SOYBN -> DELLA, N-terminal domain superfamily, and Raffinose family oligosaccharide biosynthetic process
A0A0R0ENH4, I1JFE7_SOYBN, I1JNP5_SOYBN, I1KD93_SOYBN, I1KRT7_SOYBN, I1LBF7_SOYBN, I1LCF0_SOYBN, GAI2, I1M8R5_SOYBN, I1MXK1_SOYBN, GAI, K7N568_SOYBN -> DELLA, N-terminal domain superfamily, and Raffinose family oligosaccharide biosynthetic process
I1KD93_SOYBN, I1KRT7_SOYBN, I1LBF7_SOYBN, GAI2, I1MXK1_SOYBN, K7N568_SOYBN -> DELLA, N-terminal domain superfamily, and Raffinose family oligosaccharide biosynthetic process
A0A0R0ENH4, I1JFE7_SOYBN, I1JNP5_SOYBN, I1LCF0_SOYBN, I1M8R5_SOYBN, GAI -> Raffinose family oligosaccharide biosynthetic process, and DELLA, N-terminal domain superfamily
I1KH51_SOYBN, GMLAX9, I1KVA7_SOYBN, GMLAX15, K7MIM3_SOYBN -> NPH3 family, and Transmembrane amino acid transporter protein
A0A0R0GI98, I1JRP0_SOYBN, I1K1G8_SOYBN, I1K6Z2_SOYBN, I1KIL7_SOYBN, I1L6S3_SOYBN, I1LJ17_SOYBN, I1MY41_SOYBN, I1NCB1_SOYBN, I1NHG6_SOYBN, K7K9N1_SOYBN, K7KCB9_SOYBN, K7LHZ7_SOYBN, K7LP66_SOYBN, K7LST9_SOYBN, K7LSW9_SOYBN, K7MU26_SOYBN -> Synaptotagmin, SMP domain, and Mei2-like, C-terminal RNA recognition motif
I1K6Z2_SOYBN, I1MY41_SOYBN, K7K9N1_SOYBN, K7LHZ7_SOYBN, K7LP66_SOYBN, K7LSW9_SOYBN -> Synaptotagmin, SMP domain, and Mei2-like, C-terminal RNA recognition motif
A0A0R0FFI0, I1JVB5_SOYBN, I1LBD0_SOYBN, I1LHP2_SOYBN, I1NIY6_SOYBN -> Seryl-tRNA synthetase N-terminal domain, and Tyrosine-tRNA ligase, archaeal/eukaryotic-type
I1JRP0_SOYBN, I1L6S3_SOYBN, I1NCB1_SOYBN, I1NHG6_SOYBN, K7MU26_SOYBN -> Synaptotagmin, SMP domain, and Positive regulation of flower development
A0A0R0ENE8, EREB, A0A0R0FQP9, A0A0R0G3S8, A0A0R0H125, LOC100806375, LOC100500327, LOC100816599, LOC100807889, C6T0C9_SOYBN, C6TGT8_SOYBN, C6TLQ0_SOYBN, C6TMW7_SOYBN, I1JGV1_SOYBN, I1JPV4_SOYBN, I1JVV9_SOYBN, I1KD54_SOYBN, I1KQ16_SOYBN, I1L5Z5_SOYBN, I1L963_SOYBN, I1LCB8_SOYBN, I1LMQ2_SOYBN, I1LSG9_SOYBN, I1LUN6_SOYBN, I1LWJ1_SOYBN, I1LZE0_SOYBN, I1MET1_SOYBN, I1MKY0_SOYBN, I1MV62_SOYBN, I1MZ35_SOYBN, I1N4B2_SOYBN, I1N632_SOYBN, I1NI28_SOYBN, K7K2J9_SOYBN, K7KE65_SOYBN, K7KI04_SOYBN, K7KJV3_SOYBN, K7KRG9_SOYBN, K7KX61_SOYBN, K7L508_SOYBN, K7M2I5_SOYBN, K7M7D5_SOYBN, K7M7P6_SOYBN, K7MCM8_SOYBN -> Mixed, incl. Cysteine oxygenase/2-aminoethanethiol dioxygenase, and Regulation of cellular response to hypoxia
A0A0R0ENE8, EREB, A0A0R0G3S8, LOC100806375, LOC100816599, LOC100807889, C6TGT8_SOYBN, C6TLQ0_SOYBN, C6TMW7_SOYBN, I1JGV1_SOYBN, I1JPV4_SOYBN, I1KD54_SOYBN, I1KQ16_SOYBN, I1L5Z5_SOYBN, I1L963_SOYBN, I1LCB8_SOYBN, I1LMQ2_SOYBN, I1LSG9_SOYBN, I1LUN6_SOYBN, I1LWJ1_SOYBN, I1LZE0_SOYBN, I1MET1_SOYBN, I1MKY0_SOYBN, I1MV62_SOYBN, I1MZ35_SOYBN, I1N4B2_SOYBN, I1N632_SOYBN, I1NI28_SOYBN, K7KI04_SOYBN, K7KJV3_SOYBN, K7M2I5_SOYBN, K7M7P6_SOYBN, K7MCM8_SOYBN -> Mixed, incl. Cysteine oxygenase/2-aminoethanethiol dioxygenase, and Regulation of cellular response to hypoxia
A0A0R0ENE8, EREB, A0A0R0G3S8, LOC100806375, LOC100807889, C6TLQ0_SOYBN, C6TMW7_SOYBN, I1JGV1_SOYBN, I1JPV4_SOYBN, I1KD54_SOYBN, I1KQ16_SOYBN, I1L5Z5_SOYBN, I1L963_SOYBN, I1LMQ2_SOYBN, I1LSG9_SOYBN, I1LUN6_SOYBN, I1LWJ1_SOYBN, I1LZE0_SOYBN, I1MET1_SOYBN, I1MZ35_SOYBN, I1N4B2_SOYBN, I1N632_SOYBN, K7KJV3_SOYBN, K7M2I5_SOYBN, K7M7P6_SOYBN, K7MCM8_SOYBN -> Cysteine oxygenase/2-aminoethanethiol dioxygenase, and Regulation of cellular response to hypoxia
A0A0R0ENE8, LOC100807889, C6TMW7_SOYBN, I1JGV1_SOYBN, I1KD54_SOYBN, I1KQ16_SOYBN, I1LSG9_SOYBN, I1MET1_SOYBN, I1N632_SOYBN, K7M2I5_SOYBN -> Cysteine oxygenase/2-aminoethanethiol dioxygenase
A0A0R0ENE8, I1JGV1_SOYBN, I1KQ16_SOYBN, I1MET1_SOYBN, I1N632_SOYBN -> Protein oxidation, and Peptidase S26A, signal peptidase I, serine active site
EREB, A0A0R0G3S8, LOC100806375, C6TLQ0_SOYBN, I1JPV4_SOYBN, I1L5Z5_SOYBN, I1L963_SOYBN, I1LMQ2_SOYBN, I1LWJ1_SOYBN, I1LZE0_SOYBN, I1MZ35_SOYBN, I1N4B2_SOYBN, K7MCM8_SOYBN -> Mixed, incl. Protein oxidation, and Regulation of cellular response to hypoxia
I1JPV4_SOYBN, I1L5Z5_SOYBN, I1L963_SOYBN, I1LWJ1_SOYBN, I1LZE0_SOYBN, I1N4B2_SOYBN -> Regulation of cellular response to hypoxia, and Protein oxidation
A0A0R0G3S8, LOC100806375, C6TLQ0_SOYBN, I1LMQ2_SOYBN, I1MZ35_SOYBN -> Protein arginylation, and protein-N-terminal asparagine amidohydrolase activity
C6TGT8_SOYBN, I1LCB8_SOYBN, I1MKY0_SOYBN, I1NI28_SOYBN, K7KI04_SOYBN -> Cysteine oxygenase/2-aminoethanethiol dioxygenase, and Ethylene-responsive transcription factor
A0A0R0H125, LOC100500327, C6T0C9_SOYBN, I1JVV9_SOYBN, K7K2J9_SOYBN, K7KE65_SOYBN, K7KRG9_SOYBN, K7KX61_SOYBN, K7L508_SOYBN, K7M7D5_SOYBN -> Mixed, incl. IRK-interacting protein-like, and Zinc-binding
A0A0R0H125, LOC100500327, C6T0C9_SOYBN, I1JVV9_SOYBN, K7K2J9_SOYBN -> Mixed, incl. Zinc-binding, and Protein oxidation
A0A0R0F8B3, A0A0R0FEQ4, A0A0R0GMV1, A0A0R0HYM3, A0A0R0KSG4, A0A368UHX6, A0A368UHY5, A0A3Q7BY30, C6SXG1_SOYBN, I1KQI5_SOYBN, GMHSF-16, I1L649_SOYBN, I1M4Y7_SOYBN, I1MDC7_SOYBN, I1N8C0_SOYBN, I1N8C2_SOYBN, K7K2H7_SOYBN, K7L1B4_SOYBN, K7ME23_SOYBN -> Mixed, incl. Trihelix transcription factor ASIL1/2-like, and 11-S seed storage protein, plant
A0A0R0FEQ4, A0A368UHX6, A0A368UHY5, A0A3Q7BY30, C6SXG1_SOYBN, I1KQI5_SOYBN, GMHSF-16, I1L649_SOYBN, I1N8C0_SOYBN, I1N8C2_SOYBN, K7K2H7_SOYBN, K7L1B4_SOYBN -> Mixed, incl. MADF domain, and Cysteine oxygenase/2-aminoethanethiol dioxygenase
A0A368UHX6, A0A368UHY5, C6SXG1_SOYBN, GMHSF-16, I1N8C0_SOYBN, I1N8C2_SOYBN -> Cysteine oxygenase/2-aminoethanethiol dioxygenase, and Heat shock transcription factor family
A0A0R0FEQ4, I1KQI5_SOYBN, I1L649_SOYBN, K7K2H7_SOYBN, K7L1B4_SOYBN -> MADF domain, and Trihelix transcription factor ASIL1/2-like
A0A0R0F8B3, A0A0R0GMV1, A0A0R0HYM3, A0A0R0KSG4, K7ME23_SOYBN -> 11-S seed storage protein, plant, and Aleurone grain
A0A0R0GIC4, A0A0R0GIJ9, A0A0R0H3H8, LOC100807325, LOC100781615, LOC100807918, LOC100789347, C6TES3_SOYBN, I1J558_SOYBN, I1J892_SOYBN, I1JC58_SOYBN, I1JPA9_SOYBN, I1JQG5_SOYBN, I1JUR3_SOYBN, I1JY26_SOYBN, I1K8Z1_SOYBN, I1KBI6_SOYBN, I1KFG5_SOYBN, I1LAM2_SOYBN, I1LBD3_SOYBN, I1LIE7_SOYBN, I1LX01_SOYBN, I1LYR4_SOYBN, I1M9X7_SOYBN, I1MWN3_SOYBN, I1N9Y0_SOYBN, I1NEK1_SOYBN, I1NIY1_SOYBN, K7KM38_SOYBN, K7KMS8_SOYBN, K7KVP6_SOYBN, K7MKN1_SOYBN -> indole-3-pyruvate monooxygenase activity, and Amidase activity
A0A0R0GIC4, A0A0R0GIJ9, LOC100807325, LOC100781615, LOC100807918, LOC100789347, C6TES3_SOYBN, I1J558_SOYBN, I1J892_SOYBN, I1JC58_SOYBN, I1JPA9_SOYBN, I1JQG5_SOYBN, I1JUR3_SOYBN, I1K8Z1_SOYBN, I1LAM2_SOYBN, I1LBD3_SOYBN, I1LIE7_SOYBN, I1LX01_SOYBN, I1M9X7_SOYBN, I1MWN3_SOYBN, I1N9Y0_SOYBN, I1NEK1_SOYBN, I1NIY1_SOYBN, K7KM38_SOYBN, K7KMS8_SOYBN, K7KVP6_SOYBN, K7MKN1_SOYBN -> indole-3-pyruvate monooxygenase activity, and Amidase activity
A0A0R0GIC4, A0A0R0GIJ9, LOC100781615, LOC100807918, I1J892_SOYBN, I1JUR3_SOYBN, I1LAM2_SOYBN, I1LBD3_SOYBN, I1LX01_SOYBN, I1M9X7_SOYBN, I1MWN3_SOYBN, I1N9Y0_SOYBN, I1NEK1_SOYBN, I1NIY1_SOYBN -> Amidase activity, and Flavin-binding monooxygenase-like
